triacylglycerol degradation in Saccharina japonica
Subsystem of 16bestgem Saccharina japonica, a genome-scale metabolic model of Saccharina japonica. It holds 3 reactions and 34 genes.

- a triacyl-sn-glycerol + H2O -> a 1,2-diacyl-sn-glycerol + a fatty acid + H+ in the cytosol. GA 56, encoded by (SJ11389) or (SJ15654 and SJ06613 and SJ06612 and SJ15652 and SJ15653) or (SJ13501) or (SJ06461) or (SJ21083) or (SJ15654) or (SJ15653 and SJ15652) or (SJ15653) or (SJ06613) or (SJ02511 and SJ02508) or (SJ02511) or (SJ11918) or (SJ07224) or (SJ15652) or (SJ02508) or (SJ09205) or (SJ00011) or (SJ12478) or (SJ18635) or (SJ20892).
- a 1,2-diacyl-sn-glycerol + H2O -> a 2-acylglycerol + a fatty acid + H+ in the cytosol. RXN-1602, encoded by (SJ15653 and SJ15652) or (SJ06613) or (SJ15654) or (SJ15653) or (SJ15654 and SJ06613 and SJ06612 and SJ15652 and SJ15653) or (SJ15652).
- a 2-acylglycerol + H2O -> glycerol + a fatty acid + H+ in the cytosol. RXN-12437, encoded by (SJ09646) or (SJ15654) or (SJ11012) or (SJ06613) or (SJ02790) or (SJ20125) or (SJ02841) or (SJ15654 and SJ06613 and SJ06612 and SJ15652 and SJ15653) or (SJ22038 and SJ22043) or (SJ15652) or (SJ02086) or (SJ15653) or (SJ15653 and SJ15652) or (SJ09644) or (SJ22328) or (SJ16427) or (SJ01235) or (SJ18663) or (SJ03481) or (SJ07752) or (SJ19199).